Pathway: Mismatch repair - Xanthomonas hyacinthi
KEGG pathway xhy03430
Organism: Xanthomonas hyacinthi (Prokaryotes > Bacteria > other Gammaproteobacteria > Xanthomonas)
Genes are placed on KEGG's reference pathway by orthology. The organism may not use every step.
Only part of this genome's gene assignments is listed here.
Class: Genetic Information Processing > Replication and repair

[Genes]
- sbcB (FZ025_17950): exodeoxyribonuclease I [K01141; EC 3.1.11.1]
- ligA (FZ025_18095): DNA ligase (NAD+) [K01972; EC 6.5.1.2]
- dnaE (FZ025_15765): DNA polymerase III subunit alpha [K02337; EC 2.7.7.7]
- dnaN (FZ025_08810): DNA polymerase III subunit beta [K02338; EC 2.7.7.7]
- FZ025_20715: DNA polymerase III subunit delta [K02340; EC 2.7.7.7]
- dnaQ (FZ025_14770): DNA polymerase III subunit epsilon [K02342; EC 2.7.7.7]
- FZ025_14935: DNA polymerase III subunit gamma/tau [K02343; EC 2.7.7.7]
- mutS (FZ025_16265): DNA mismatch repair protein MutS [K03555]
- mutL (FZ025_16555): DNA mismatch repair protein MutL [K03572]
- recJ (FZ025_18940): single-stranded-DNA-specific exonuclease [K07462; EC 3.1.-.-]
